Organism: Pseudoatta argentina. Proteins placed by automatic annotation (unreviewed entries).

Member: alpha-1,3-mannosyl-glycoprotein 2-beta-N-acetylglucosaminyltransferase (EC 2.4.1.101). Genes: Mgat1 (G6Z78_0002139, A0A836F565)
  N(4)-(alpha-D-Man-(1->3)-[alpha-D-Man-(1->3)-[alpha-D-Man-(1->6)]-alpha-D-Man-(1->6)]-beta-D-Man-(1->4)-beta-D-GlcNAc-(1->4)-beta-D-GlcNAc)-L-asparaginyl-[protein] (N-glucan mannose isomer 5A1,2) + UDP-N-acetyl-alpha-D-glucosamine = N(4)-{beta-D-GlcNAc-(1->2)-alpha-D-Man-(1->3)-[alpha-D-Man-(1->3)-[alpha-D-Man-(1->6)]-alpha-D-Man-(1->6)]-beta-D-Man-(1->4)-beta-D-GlcNAc-(1->4)-beta-D-GlcNAc}-L-asparaginyl-[protein] + UDP + H(+) [RHEA:11456]
Member: alpha-1,6-mannosyl-glycoprotein 2-beta-N-acetylglucosaminyltransferase (EC 2.4.1.143). Genes: Mgat2 (G6Z78_0011727, A0A836EQQ1)
  an N(4)-{beta-D-GlcNAc-(1->2)-alpha-D-Man-(1->3)-[alpha-D-Man-(1->6)]-beta-D-Man-(1->4)-beta-D-GlcNAc-(1->4)-beta-D-GlcNAc}-L-asparaginyl-[protein] + UDP-N-acetyl-alpha-D-glucosamine = N(4)-{beta-D-GlcNAc-(1->2)-alpha-D-Man-(1->3)-[beta-D-GlcNAc-(1->2)-alpha-D-Man-(1->6)]-beta-D-Man-(1->4)-beta-D-GlcNAc-(1->4)-beta-D-GlcNAc}-L-asparaginyl-[protein] + UDP + H(+) [RHEA:12941]
Member: glycoprotein 6-alpha-L-fucosyltransferase (EC 2.4.1.68). Genes: Fuct6 (G6Z78_0002117, A0A836EFK0)
  N(4)-{beta-D-GlcNAc-(1->2)-alpha-D-Man-(1->3)-[beta-D-GlcNAc-(1->2)-alpha-D-Man-(1->6)]-beta-D-Man-(1->4)-beta-D-GlcNAc-(1->4)-beta-D-GlcNAc}-L-asparaginyl-[protein] + GDP-beta-L-fucose = an N(4)-{beta-D-GlcNAc-(1->2)-alpha-D-Man-(1->3)-[beta-D-GlcNAc-(1->2)-alpha-D-Man-(1->6)]-beta-D-Man-(1->4)-beta-D-GlcNAc-(1->4)-[alpha-L-Fuc-(1->6)]-beta-D-GlcNAc}-L-asparaginyl-[protein] + GDP + H(+) [RHEA:12985]
Member: UDP-N-acetylglucosamine--dolichyl-phosphate N-acetylglucosaminephosphotransferase (EC 2.7.8.15). Genes: Dpagt1 (G6Z78_0004376, A0A836FR43)
  a di-trans,poly-cis-dolichyl phosphate + UDP-N-acetyl-alpha-D-glucosamine = an N-acetyl-alpha-D-glucosaminyl-diphospho-di-trans,poly-cis-dolichol + UMP [RHEA:13289]
Member: dolichyldiphosphatase (EC 3.6.1.43). Genes: Dolpp1 (G6Z78_0001731, A0A836F3H9)
  a di-trans,poly-cis-dolichyl diphosphate + H2O = a di-trans,poly-cis-dolichyl phosphate + phosphate + H(+) [RHEA:14385]
Member: xylosylprotein 4-beta-galactosyltransferase (EC 2.4.1.133). Genes: B4galt7 (G6Z78_0010543, A0A836JL15)
  3-O-(beta-D-xylosyl)-L-seryl-[protein] + UDP-alpha-D-galactose = 3-O-(beta-D-galactosyl-(1->4)-beta-D-xylosyl)-L-seryl-[protein] + UDP + H(+) [RHEA:15297]
Member: dolichyl-phosphate-mannose--protein mannosyltransferase (EC 2.4.1.109). Genes: Tmtc4 (G6Z78_0008119, A0A836EIB6), Tmtc1 (G6Z78_0008635, A0A836FD54), Tmtc2 (G6Z78_0003391, A0A836K042)
  a di-trans,poly-cis-dolichyl beta-D-mannosyl phosphate + L-seryl-[protein] = 3-O-(alpha-D-mannosyl)-L-seryl-[protein] + a di-trans,poly-cis-dolichyl phosphate + H(+) [RHEA:17377]
  a di-trans,poly-cis-dolichyl beta-D-mannosyl phosphate + L-threonyl-[protein] = 3-O-(alpha-D-mannosyl)-L-threonyl-[protein] + a di-trans,poly-cis-dolichyl phosphate + H(+) [RHEA:53396]
Member: dolichyl-diphosphooligosaccharide--protein glycotransferase (EC 2.4.99.18). Genes: Stt3a (G6Z78_0007777, A0A836FKP1), Stt3b (G6Z78_0010380, A0A836FP07)
  a di-trans,poly-cis-dolichyl diphosphooligosaccharide + L-asparaginyl-[protein] = N(4)-(oligosaccharide-(1->4)-N-acetyl-beta-D-glucosaminyl-(1->4)-N-acetyl-beta-D-glucosaminyl)-L-asparaginyl-[protein] + a di-trans,poly-cis-dolichyl diphosphate + H(+) [RHEA:22980]
Member: galactosylgalactosylxylosylprotein 3-beta-glucuronosyltransferase (EC 2.4.1.135). Genes: Glcatp (G6Z78_0009216, A0A836JGA2)
  3-O-(beta-D-galactosyl-(1->3)-beta-D-galactosyl-(1->4)-beta-D-xylosyl)-L-seryl-[protein] + UDP-alpha-D-glucuronate = 3-O-(beta-D-GlcA-(1->3)-beta-D-Gal-(1->3)-beta-D-Gal-(1->4)-beta-D-Xyl)-L-seryl-[protein] + UDP + H(+) [RHEA:24168]
Member: GDP-Man:Man1GlcNAc2-PP-dolichol alpha-1,3-mannosyltransferase (EC 2.4.1.132); GDP-Man:Man2GlcNAc2-PP-dolichol alpha-1,6-mannosyltransferase (EC 2.4.1.257). Genes: Alg2 (G6Z78_0011800, A0A836EQ01)
  a beta-D-Man-(1->4)-beta-D-GlcNAc-(1->4)-alpha-D-GlcNAc-diphospho-di-trans,poly-cis-dolichol + GDP-alpha-D-mannose = an alpha-D-Man-(1->3)-beta-D-Man-(1->4)-beta-D-GlcNAc-(1->4)-alpha-D-GlcNAc-diphospho-di-trans,poly-cis-dolichol + GDP + H(+) [RHEA:29515]
  an alpha-D-Man-(1->3)-beta-D-Man-(1->4)-beta-D-GlcNAc-(1->4)-alpha-D-GlcNAc-diphospho-di-trans,poly-cis-dolichol + GDP-alpha-D-mannose = an alpha-D-Man-(1->3)-[alpha-D-Man-(1->6)]-beta-D-Man-(1->4)-beta-D-GlcNAc-(1->4)-alpha-D-GlcNAc-diphospho-di-trans,poly-cis-dolichol + GDP + H(+) [RHEA:29519]
Member: GDP-Man:Man3GlcNAc2-PP-dolichol alpha-1,2-mannosyltransferase (EC 2.4.1.131). Genes: Alg11 (G6Z78_0005338, A0A836EQ60)
  an alpha-D-Man-(1->3)-[alpha-D-Man-(1->6)]-beta-D-Man-(1->4)-beta-D-GlcNAc-(1->4)-alpha-D-GlcNAc-diphospho-di-trans,poly-cis-dolichol + 2 GDP-alpha-D-mannose = an alpha-D-Man-(1->2)-alpha-D-Man-(1->2)-alpha-D-Man-(1->3)-[alpha-D-Man-(1->6)]-beta-D-Man-(1->4)-beta-D-GlcNAc-(1->4)-alpha-D-GlcNAc-diphospho-di-trans,poly-cis-dolichol + 2 GDP + 2 H(+) [RHEA:29523]
Member: dolichyl-P-Man:Man7GlcNAc2-PP-dolichol alpha-1,6-mannosyltransferase (EC 2.4.1.260). Genes: G6Z78_0010135 (A0A836JQI4)
  an alpha-D-Man-(1->2)-alpha-D-Man-(1->2)-alpha-D-Man-(1->3)-[alpha-D-Man-(1->2)-alpha-D-Man-(1->3)-alpha-D-Man-(1->6)]-beta-D-Man-(1->4)-beta-D-GlcNAc-(1->4)-alpha-D-GlcNAc-diphospho-di-trans,poly-cis-dolichol + a di-trans,poly-cis-dolichyl beta-D-mannosyl phosphate = an alpha-D-Man-(1->2)-alpha-D-Man-(1->2)-alpha-D-Man-(1->3)-[alpha-D-Man-(1->2)-alpha-D-Man-(1->3)-[alpha-D-Man-(1->6)]-alpha-D-Man-(1->6)]-beta-D-Man-(1->4)-beta-D-GlcNAc-(1->4)-alpha-D-GlcNAc-diphospho-di-trans,poly-cis-dolichol + a di-trans,poly-cis-dolichyl phosphate + H(+) [RHEA:29535]
Member. Genes: B4gat1_0 (G6Z78_0008630, A0A836FDW7)
  3-O-[beta-D-Xyl-(1->4)-Rib-ol-P-Rib-ol-P-3-beta-D-GalNAc-(1->3)-beta-D-GlcNAc-(1->4)-(O-6-P-alpha-D-Man)]-Thr-[protein] + UDP-alpha-D-glucuronate = 3-O-[beta-D-GlcA-(1->3)-beta-D-Xyl-(1->4)-Rib-ol-P-Rib-ol-P-3-beta-D-GalNAc-(1->3)-beta-D-GlcNAc-(1->4)-(O-6-P-alpha-D-Man)]-Thr-[protein] + UDP + H(+) [RHEA:46860]
Member: polypeptide N-acetylgalactosaminyltransferase (EC 2.4.1.41). Genes: Pgant5 (G6Z78_0009928, A0A836EGY0), Pgant6 (G6Z78_0005796, A0A836JNZ1)
  L-threonyl-[protein] + UDP-N-acetyl-alpha-D-galactosamine = a 3-O-[N-acetyl-alpha-D-galactosaminyl]-L-threonyl-[protein] + UDP + H(+) [RHEA:52424]
  L-seryl-[protein] + UDP-N-acetyl-alpha-D-galactosamine = a 3-O-[N-acetyl-alpha-D-galactosaminyl]-L-seryl-[protein] + UDP + H(+) [RHEA:23956]
Member: dolichyl-phosphate-mannose--protein mannosyltransferase (EC 2.4.1.109). Genes: G6Z78_0008606 (A0A836EAW4), Tw (G6Z78_0008298, A0A836JJB6), Rt (G6Z78_0009172, A0A836JTM6)
  a di-trans,poly-cis-dolichyl beta-D-mannosyl phosphate + L-threonyl-[protein] = 3-O-(alpha-D-mannosyl)-L-threonyl-[protein] + a di-trans,poly-cis-dolichyl phosphate + H(+) [RHEA:53396]
  a di-trans,poly-cis-dolichyl beta-D-mannosyl phosphate + L-seryl-[protein] = 3-O-(alpha-D-mannosyl)-L-seryl-[protein] + a di-trans,poly-cis-dolichyl phosphate + H(+) [RHEA:17377]
Member. Genes: Ugt (G6Z78_0008008, A0A836FUM3)
  N(4)-(alpha-D-Man-(1->2)-alpha-D-Man-(1->2)-alpha-D-Man-(1->3)-[alpha-D-Man-(1->2)-alpha-D-Man-(1->3)-[alpha-D-Man-(1->2)-alpha-D-Man-(1->6)]-alpha-D-Man-(1->6)]-beta-D-Man-(1->4)-beta-D-GlcNAc-(1->4)-beta-D-GlcNAc)-L-asparaginyl-[protein] (N-glucan mannose isomer 9A1,2,3B1,2,3) + UDP-alpha-D-glucose = N(4)-(alpha-D-Glc-(1->3)-alpha-D-Man-(1->2)-alpha-D-Man-(1->2)-alpha-D-Man-(1->3)-[alpha-D-Man-(1->2)-alpha-D-Man-(1->3)-[alpha-D-Man-(1->2)-alpha-D-Man-(1->6)]-alpha-D-Man-(1->6)]-beta-D-Man-(1->4)-beta-D-GlcNAc-(1->4)-beta-D-GlcNAc)-L-asparaginyl-[protein] + UDP + H(+) [RHEA:61304]
Member: peptide-O-fucosyltransferase (EC 2.4.1.221). Genes: Ofut1 (G6Z78_0000358, A0A836FDS9)
  L-threonyl-[protein] + GDP-beta-L-fucose = 3-O-(alpha-L-fucosyl)-L-threonyl-[protein] + GDP + H(+) [RHEA:70491]
  L-seryl-[protein] + GDP-beta-L-fucose = 3-O-(alpha-L-fucosyl)-L-seryl-[protein] + GDP + H(+) [RHEA:63644]
Member: polyprenal reductase (EC 1.3.1.94). Genes: G6Z78_0010235 (A0A836JRJ8)
  a di-trans,poly-cis-dolichal + NADP(+) = a di-trans,poly-cis-polyprenal + NADPH + H(+) [RHEA:80727]
Other members. Genes: Ogt (G6Z78_0005945, A0A836EF53), Alg8_0 (G6Z78_0006014, A0A836EID0), Galnact1 (G6Z78_0001496, A0A836ELB2), Alg6 (G6Z78_0007114, A0A836EMS2), Pgant35a (G6Z78_0004853, A0A836EMS8), Fut1 (G6Z78_0011045, A0A836ENC1), Gly5 (G6Z78_0013166, A0A836EQ35), Ddost (G6Z78_0011600, A0A836EQS1), Alg8_1 (G6Z78_0006015, A0A836EWU3), Bre4_0 (G6Z78_0006991, A0A836F198), Pgant2 (G6Z78_0002254, A0A836F518), Fuctc (G6Z78_0007321, A0A836F5Y5), Dpm3 (G6Z78_0006370, A0A836F9F7), Pgant3 (G6Z78_0009995, A0A836FD68), Fucta_1 (G6Z78_0000448, A0A836FET4), Fut10 (G6Z78_0005231, A0A836FPB1), G6Z78_0003818 (A0A836JGV6), Galnact2 (G6Z78_0007579, A0A836JPD9), Bre4_1 (G6Z78_0010922, A0A836JQR6), C1galta (G6Z78_0000542, A0A836JS97), Rpn1 (G6Z78_0007894, A0A836JTE0), Fucta_0 (G6Z78_0004992, A0A836JUR7), Rpn2_0 (G6Z78_0003851, A0A837A920)

Pathway: protein glycosylation (protein modification) in Pseudoatta argentina.
